One subsystem of EMBL GEMs Corynebacterium humireducens NBRC 106098 DSM 45392, a genome-scale metabolic model of Corynebacterium humireducens NBRC 106098 DSM 45392: 3 reactions and 3 genes.
The model file names no subsystems; reactions are grouped by the subsystem or pathway that their identifiers have in BiGG, VMH, KEGG or MetaCyc, so a group may be only a fragment of its pathway.

reaction | equation | compartment | EC | gene rule | PMID
HPA permease | H+ [periplasm] + 3 Hydroxyphenylacetic acid [periplasm] -> H+ [cytosol] + 3 Hydroxyphenylacetic acid [cytosol] | several | - | WP_040086409.1 | -
HPA monooxygenase | H+ + NADH + O2 + 3 Hydroxyphenylacetic acid -> H2O + NAD+ + 3-4-Dihydroxyphenylacetate | cytosol | 1.14.14.9 | WP_040085821.1 and WP_040085822.1 | -
Phenylacetic acid transport via outer membrane porin | Phenylacetic acid [extracellular space] <-> Phenylacetic acid [periplasm] | several | - | - | -

Subsystem: Aromatic Acid Breakdown